One subsystem of 702969.3 (emmamglass/ProbioticsAndWomensHealth), a genome-scale metabolic model of Corynebacterium gottingense: 68 reactions and 83 genes.
The model file names no subsystems; reactions are grouped by the subsystem or pathway that their identifiers have in BiGG, VMH, KEGG or MetaCyc, so a group may be only a fragment of its pathway.
Gene identifiers with a prefix, such as cii:CIMIT_10720, appear to be sequence matches in KEGG and can belong to other species.

- PPi + APS -> ATP + Sulfate in the cytosol. Sulfate Adenylyltransferase (EC 2.7.7.4), encoded by cii:CIMIT_10720 or alus:STSP2_00020 or rpa:RPA0753 or aol:S58_11700 or pht:BLM14_12880 or cii:CIMIT_10715 or bbt:BBta_6984 or rpc:RPC_4017 or xau:Xaut_1400.
- 5-Amino-4-imidazolecarboxyamide + PRPP -> AICAR + PPi + H+ in the cytosol. 1-(5'-Phosphoribosyl)-5-Amino-4-Imidazolecarboxamide:Pyrophosphate Phosphoribosyltransferase (EC 2.4.2.7), encoded by syf:Synpcc7942_2454 or cii:CIMIT_06970.
- 10-Formyltetrahydrofolate + AICAR <-> FAICAR + Tetrahydrofolate in the cytosol. 10-Formyltetrahydrofolate:5'-phosphoribosyl-5-amino-4- (EC 2.1.2.3), encoded by cii:CIMIT_03450.
- 10-Formyltetrahydrofolate + GAR <-> H+ + Tetrahydrofolate + N-Formyl-GAR in the cytosol. Phosphoribosylglycinamide Formyltransferase (EC 2.1.2.2), encoded by cii:CIMIT_10530 or cii:CIMIT_03445.
- N-Formyl-GAR + H2O + ATP + L-Glutamine -> ADP + Phosphate + L-Glutamate + H+ + 5'-Phosphoribosylformylglycinamidine in the cytosol. Phosphoribosylformylglycinamidine Synthase (EC 6.3.5.3), encoded by opr:Ocepr_0685.
- 5'-Phosphoribosylformylglycinamidine + ATP <-> AIR + ADP + Phosphate + H+ in the cytosol. Phosphoribosylformylglycinamidine Cyclo-Ligase (EC 6.3.3.1), encoded by cii:CIMIT_09990.
- ATP + H2CO3 + AIR -> 5-phosphoribosyl-5-carboxyaminoimidazole + ADP + Phosphate + 2 H+ in the cytosol. 5-Amino-1-(5-Phospho-D-Ribosyl)Imidazole:Carbon-Dioxide Ligase (Adp-Forming) (EC 6.3.4.18), encoded by cii:CIMIT_02685.
- FAICAR -> H2O + IMP in the cytosol. IMP 1,2-hydrolase (decyclizing) (EC 2.1.2.3, 3.5.4.10), encoded by cii:CIMIT_03450.
- IMP + H2O <-> Phosphate + Inosine in the cytosol. 5'-AMP nucleotidase (EC 3.1.3.5, 3.1.3.99), encoded by bana:BARAN1_0251 or fpla:A4U99_16375 or scya:EJ357_42125 or cii:CIMIT_06960 or cgv:CGLAU_04685 or cej:GC089_00705 or kpl:KPaMU14_01875.
- Inosine + H2O <-> HYXN + beta-D-Ribofuranose in the cytosol. Inosinase (EC 3.2.2.1, 3.2.2.2), encoded by cii:CIMIT_04660 or cgv:CGLAU_07685 or cii:CIMIT_08650.
- PRPP + HYXN -> PPi + H+ + IMP in the cytosol. Hypoxanthine Phosphoribosyltransferase (EC 2.4.2.8), encoded by cii:CIMIT_10290.
- H2O + NAD + IMP <-> NADH + H+ + XMP in the cytosol. IMP dehydrogenase (EC 1.1.1.205), encoded by pfu:PF0285 or cii:CIMIT_02235 or cii:CIMIT_02230.
- XMP + H2O -> Phosphate + Xanthosine in the cytosol. Xanthosine 5'-Phosphate Phosphohydrolase (EC 3.1.3.5), encoded by bana:BARAN1_0251 or fpla:A4U99_16375 or scya:EJ357_42125 or cii:CIMIT_06960 or cgv:CGLAU_04685 or cej:GC089_00705 or kpl:KPaMU14_01875.
- Xanthosine + H2O <-> D-Ribose + XAN in the cytosol. RXN0-363 (EC 3.2.2.1, 3.2.2.8), encoded by cii:CIMIT_04660 or cgv:CGLAU_07685 or cii:CIMIT_08650.
- PRPP + XAN -> PPi + H+ + XMP in the cytosol. Xmp:Pyrophosphate Phosphoribosyltransferase (EC 2.4.2.22, 2.4.2.8), encoded by cii:CIMIT_10290.
- ATP + NH3 + XMP -> PPi + AMP + 3 H+ + GMP in the cytosol. Gmp Synthetase (EC 6.3.4.1, 6.3.5.2), encoded by cxe:FOB82_08525 or cii:CIMIT_06540 or cii:CIMIT_02250.
- ATP + H+ + GMP <-> GDP + ADP in the cytosol. Guanylate Kinase (EC 2.7.4.8), encoded by plak:A1s21155_03550 or cii:CIMIT_06780.
- H2O + GMP <-> Phosphate + Guanosine in the cytosol. 5'-AMP nucleotidase (EC 3.1.3.5), encoded by bana:BARAN1_0251 or fpla:A4U99_16375 or scya:EJ357_42125 or cii:CIMIT_06960 or cgv:CGLAU_04685 or cej:GC089_00705 or kpl:KPaMU14_01875.
- Guanosine + H2O <-> Guanine + beta-D-Ribofuranose in the cytosol. Guanosine ribohydrolase (EC 3.2.2.1), encoded by cii:CIMIT_04660 or cgv:CGLAU_07685 or cii:CIMIT_08650.
- Guanine + PRPP -> GMP + PPi + H+ in the cytosol. Diphosphate 5-Phospho-Alpha-D-Ribosyltransferase (EC 2.4.2.22, 2.4.2.7, 2.4.2.8), encoded by syf:Synpcc7942_2454 or cii:CIMIT_06970 or cii:CIMIT_10290.
- H2O + H+ + Guanine -> NH3 + XAN in the cytosol. Guanine Deaminase (EC 3.5.4.3), encoded by rru:Rru_A0650.
- Adenosine + H2O <-> Adenine + beta-D-Ribofuranose in the cytosol. N-Ribosyladenine Ribohydrolase (EC 3.2.2.1, 3.2.2.7), encoded by cii:CIMIT_04660 or cgv:CGLAU_07685 or cii:CIMIT_08650.
- Adenine + PRPP -> AMP + PPi + H+ in the cytosol. ADENPRIBOSYLTRAN-RXN (EC 2.4.2.7, 2.4.2.8), encoded by syf:Synpcc7942_2454 or cii:CIMIT_06970 or cii:CIMIT_10290.
- H2O + AMP <-> alpha-D-Ribose 5-phosphate + Adenine in the cytosol. Amp Phosphoribohydrolase (EC 3.2.2.4), encoded by cii:CIMIT_00385 or rhh:E0Z06_03595.
- H2O + ATP + L-Glutamine + XMP -> PPi + AMP + L-Glutamate + 3 H+ + GMP in the cytosol. GMP synthase (EC 6.3.5.2), encoded by cxe:FOB82_08525 or cii:CIMIT_06540 or cii:CIMIT_02250.
- GTP + L-Aspartate + IMP -> Adenylosuccinate + Phosphate + GDP + 2 H+ in the cytosol. ADENYLOSUCCINATE-SYNTHASE-RXN (EC 6.3.4.4), encoded by cii:CIMIT_10535.
- Adenylosuccinate <-> AMP + Fumarate in the cytosol. 6-N-(1,2-dicarboxyethyl)AMP AMP-lyase (EC 4.3.2.2), encoded by cii:CIMIT_10055.
- SAICAR <-> Fumarate + AICAR in the cytosol. 6-N-(1,2-Dicarboxyethyl)Amp Amp-Lyase (EC 4.3.2.2), encoded by cii:CIMIT_10055.
- ADPribose + H2O -> ribose-5-phosphate + AMP + 2 H+ in the cytosol. Adp-Ribose Pyrophosphatase (EC 3.6.1.-, 3.6.1.13, 3.6.1.21), encoded by mta:Moth_1504 or ssyi:EKG83_40780.
- Phosphoenolpyruvate + GDP + H+ <-> Pyruvate + GTP in the cytosol. GTP:pyruvate 2-O-phosphotransferase (EC 2.7.1.40), encoded by cuv:CUREI_07690.
- Phosphoenolpyruvate + H+ + dGDP <-> dGTP + Pyruvate in the cytosol. dATP:pyruvate O2-phosphotransferase (EC 2.7.1.40), encoded by cuv:CUREI_07690.
- dADP + Phosphoenolpyruvate + H+ <-> dATP + Pyruvate in the cytosol. dATP:pyruvate 2-O-phosphotransferase (EC 2.7.1.40), encoded by cuv:CUREI_07690.
- ATP + dADP <-> ADP + dATP in the cytosol. Dadp Phosphotransferase (EC 2.7.4.6), encoded by cii:CIMIT_09290.
- H2O + dGTP -> PPi + 2 H+ + dGMP in the cytosol. 2'-Deoxyguanosine 5'-triphosphate diphosphohydrolase (EC 3.6.1.-, 3.6.1.19), encoded by cii:CIMIT_08875 or gct:GC56T3_0826 or cii:CIMIT_09590.
- dGMP + ATP + H+ <-> dGDP + ADP in the cytosol. Dgmp Phosphotransferase (EC 2.7.4.12, 2.7.4.8), encoded by plak:A1s21155_03550 or cii:CIMIT_06780.
- ATP + dGDP <-> ADP + dGTP in the cytosol. Dgdp Phosphotransferase (EC 2.7.4.6), encoded by cii:CIMIT_09290.
- H2O + dGTP <-> Triphosphate + Deoxyguanosine + H+ in the cytosol. dGTP triphosphohydrolase (EC 3.1.5.1), encoded by cii:CIMIT_08930.
- GDP + trdrd <-> H2O + dGDP + trdox in the cytosol. 2'-Deoxyguanosine 5'-diphosphate:oxidized-thioredoxin (EC 1.17.4.1), encoded by cii:CIMIT_09670 or cii:CIMIT_09660 or jpo:G7058_09485.
- ADP + trdrd <-> H2O + dADP + trdox in the cytosol. 2'-Deoxyadenosine 5'-diphosphate:oxidized-thioredoxin (EC 1.17.4.1), encoded by cii:CIMIT_09670 or cii:CIMIT_09660 or jpo:G7058_09485.
- ATP + H+ + dAMP <-> ADP + dADP in the cytosol. Atp:Damp Phosphotransferase (EC 2.7.4.11, 2.7.4.3), encoded by cii:CIMIT_02010.
- H2O + dGMP -> Deoxyguanosine + Phosphate in the cytosol. 2'-Deoxyguanosine 5'-monophosphate phosphohydrolase (EC 3.1.3.5), encoded by bana:BARAN1_0251 or fpla:A4U99_16375 or scya:EJ357_42125 or cii:CIMIT_06960 or cgv:CGLAU_04685 or cej:GC089_00705 or kpl:KPaMU14_01875.
- L-Glutamine + H2O + PRPP -> 5-Phosphoribosylamine + PPi + L-Glutamate + H+ in the cytosol. Glutamine Ribosylpyrophosphate 5-Phosphate Amidotransferase (EC 2.4.2.14), encoded by cii:CIMIT_09995.
- ATP + Glycine + 5-Phosphoribosylamine -> ADP + Phosphate + H+ + GAR in the cytosol. Phosphoribosylglycinamide Synthetase (EC 6.3.4.13), encoded by cii:CIMIT_10060.
- L-Aspartate + 5'-Phosphoribosyl-4-carboxy-5-aminoimidazole + ATP -> SAICAR + ADP + Phosphate + 2 H+ in the cytosol. Phosphoribosylaminoimidazole-Succinocarboxamide Synthetase (EC 6.3.2.6), encoded by cii:CIMIT_10045 or pra:PALO_01055.
- ATP + GTP <-> Guanosine 5'-triphosphate,3'-diphosphate + AMP + 2 H+ in the cytosol. Gtp Diphosphokinase (EC 2.7.6.5), encoded by cii:CIMIT_06965 or artp:E5206_06395.
- H2O + Guanosine 5'-triphosphate,3'-diphosphate -> Phosphate + H+ + Guanosine 3',5'-bis(diphosphate) in the cytosol. Guanosine-5'-Triphosphate,3'-Diphosphate Pyrophosphatase (EC 3.6.1.11, 3.6.1.40), encoded by cii:CIMIT_08835 or kbs:EPA93_24185 or ckp:ckrop_0553 or cii:CIMIT_01305.
- Guanosine 3',5'-bis(diphosphate) + H2O -> PPi + GDP in the cytosol. Guanosine-3',5'-bis(diphosphate) 3'-pyrophosphohydrolase (EC 3.1.7.2), encoded by cii:CIMIT_06965.
- ATP -> cAMP + PPi + H+ in the cytosol. Adenylate Cyclase, Nucleus (EC 4.6.1.1), encoded by aba:Acid345_2395 or lfs:HFV01_24045 or arp:NIES39_E02730 or fri:FraEuI1c_6737 or ter:Tery_3412 or cii:CIMIT_01055.
- GTP -> cGMP + PPi + H+ in the cytosol. Guanylate Cyclase, Nucleus (EC 4.6.1.1, 4.6.1.2), encoded by aba:Acid345_2395 or lfs:HFV01_24045 or arp:NIES39_E02730 or fri:FraEuI1c_6737 or ter:Tery_3412 or cii:CIMIT_01055.
- H2O + AMP -> Phosphate + Adenosine in the cytosol. 5'-Nucleotidase (EC 3.1.3.5), encoded by bana:BARAN1_0251 or fpla:A4U99_16375 or scya:EJ357_42125 or cii:CIMIT_06960 or cgv:CGLAU_04685 or cej:GC089_00705 or kpl:KPaMU14_01875.
- dAMP + H2O -> Deoxyadenosine + Phosphate in the cytosol. 2'-Deoxyadenosine 5'-monophosphate phosphohydrolase (EC 3.1.3.5), encoded by bana:BARAN1_0251 or fpla:A4U99_16375 or scya:EJ357_42125 or cii:CIMIT_06960 or cgv:CGLAU_04685 or cej:GC089_00705 or kpl:KPaMU14_01875.
- H2O + GTP -> PPi + 2 H+ + GMP in the cytosol. GTP diphosphohydrolase (diphosphate-forming) (EC 3.6.1.19, 3.6.1.8), encoded by cii:CIMIT_08875 or gct:GC56T3_0826 or cii:CIMIT_09590.
- ATP + APS <-> 3-phosphoadenylylsulfate + ADP + H+ in the cytosol. Adenylylsulfate Kinase (EC 2.7.1.25), encoded by alus:STSP2_00020 or rpa:RPA0753 or aol:S58_11700 or pht:BLM14_12880 or bbt:BBta_6984 or rpc:RPC_4017 or xau:Xaut_1400.
- ATP + AMP + H+ <-> 2 ADP in the cytosol. Adenylokinase (EC 2.7.4.3), encoded by cii:CIMIT_02010.
- IDP + ATP <-> ADP + ITP in the cytosol. ATP:IDP phosphotransferase (EC 2.7.4.6), encoded by cii:CIMIT_09290.
- ITP + H2O -> PPi + 2 H+ + IMP in the cytosol. Inosine 5'-triphosphate pyrophosphohydrolase (EC 3.6.1.-, 3.6.1.19, 3.6.1.8), encoded by cii:CIMIT_08875 or gct:GC56T3_0826 or cii:CIMIT_09590.
- ->. ATP:ADP phosphatransferase, encoded by cii:CIMIT_09290. Closed in the default model.
- ATP + GDP <-> ADP + GTP in the cytosol. Gdp Phosphotransferase (EC 2.7.4.6), encoded by cii:CIMIT_09290.
- dIDP + ATP <-> dITP + ADP in the cytosol. Atp:Didp Phosphotransferase (EC 2.7.4.6), encoded by cii:CIMIT_09290.
- dITP + H2O -> dIMP + PPi + 2 H+ in the cytosol. 2'-Deoxyinosine-5'-triphosphate pyrophosphohydrolase (EC 3.6.1.-, 3.6.1.19), encoded by cii:CIMIT_08875 or gct:GC56T3_0826 or cii:CIMIT_09590.
- XppppX + H2O -> H+ + XMP + XTP in the cytosol. P1,P4-Bis(5'-nucleosyl)-tetraphosphate nucleotidohydrolase (EC 3.6.1.17), encoded by rch:RUM_04020 or tth:TT_C1859.
- XTP + H2O -> PPi + 2 H+ + XMP in the cytosol. XTP pyrophosphohydrolase (EC 3.6.1.-, 3.6.1.19, 3.6.1.66), encoded by cii:CIMIT_08875 or gct:GC56T3_0826 or cii:CIMIT_09590.
- GppppG + H2O -> GTP + H+ + GMP in the cytosol. Bis(5'-Nucleosyl)-Tetraphosphatase (Asymmetrical) (EC 3.6.1.17), encoded by rch:RUM_04020 or tth:TT_C1859.
- H2O + ATP -> ADP + Phosphate + H+ in the cytosol. 3.6.4.9-RXN (EC 3.6.1.15, 3.6.1.3, 3.6.1.5), encoded by rub:GBA63_18945 or met:M446_1661 or psl:Psta_3528 or cii:CIMIT_11385 or cdz:CD31A_0053 or agg:C1N71_10065 or aaxa:NCTC10138_00241 or mana:MAMMFC1_02834.
- 5'-Phosphoribosyl-4-carboxy-5-aminoimidazole -> 5-phosphoribosyl-5-carboxyaminoimidazole + H+ in the cytosol. 5-carboxyamino-1-(5-phospho-D-ribosyl)imidazole carboxymutase (EC 5.4.99.18), encoded by cii:CIMIT_02690.
- ATP + APS -> Sulfate + H+ + AppppA in the cytosol. APS:ATP adenylyltransferase (EC 2.7.7.53), encoded by cii:CIMIT_07040 or mdu:MDUV_43190.
- AppppA + H2O <-> ATP + AMP + H+ in the cytosol. P1,P4-Bis(5'-Adenosyl)-Tetraphosphate Adenylohydrolase (EC 3.6.1.17, 3.6.1.61), encoded by rch:RUM_04020 or tth:TT_C1859 or dge:Dgeo_1007.
- ATP + ADP -> Phosphate + H+ + AppppA in the cytosol. ADP:ATP adenylyltransferase (EC 2.7.7.53), encoded by cii:CIMIT_07040 or mdu:MDUV_43190.

Subsystem: Purine metabolism